Vitamins and Cofactor Biosynthesis in Rhizobium oryzae CGMCC 1 7048
Subsystem of EMBL GEMs Rhizobium oryzae CGMCC 1 7048, a genome-scale metabolic model of Rhizobium oryzae CGMCC 1 7048. It holds 8 reactions and 7 genes.
The model file names no subsystems; reactions are grouped by the subsystem or pathway that their identifiers have in BiGG, VMH, KEGG or MetaCyc, so a group may be only a fragment of its pathway.

1. Acyl Carrier Protein Synthase (ACPS), EC 3.6.1.-
   CoA + H2O => 2 H+ + Pantetheine 4'-phosphate + Adenosine 3',5'-bisphosphate  (cytosol)
   Genes: WP_075628226.1

2. Hydroxymethylpyrimidine kinase (CTP) (HMPK2)
   4-Amino-5-hydroxymethyl-2-methylpyrimidine + CTP => 4-Amino-2-methyl-5-phosphomethylpyrimidine + CDP + H+  (cytosol)
   Genes: WP_083639651.1

3. Hydroxymethylpyrimidine kinase (UTP) (HMPK3)
   4-Amino-5-hydroxymethyl-2-methylpyrimidine + UTP => 4-Amino-2-methyl-5-phosphomethylpyrimidine + H+ + UDP  (cytosol)
   Genes: WP_083639651.1

4. Hydroxymethylpyrimidine kinase (GTP) (HMPK4)
   4-Amino-5-hydroxymethyl-2-methylpyrimidine + GTP => 4-Amino-2-methyl-5-phosphomethylpyrimidine + GDP + H+  (cytosol)
   Genes: WP_083639651.1

5. 5,10-methylenetetrahydrofolate reductase (FADH2) (MTHFR), EC 1.7.99.5
   FADH2 + H+ + 5,10-Methylenetetrahydrofolate => 5-Methyltetrahydrofolate + FAD  (cytosol)
   Genes: WP_075626542.1

6. Phosphopantothenate-cysteine ligase (PPNCL), EC 6.3.2.5
   D-4'-Phosphopantothenate + CTP + L-Cysteine => N-((R)-4-Phosphopantothenoyl)-L-cysteine + CDP + H+ + Phosphate  (cytosol)
   Genes: WP_075625775.1 or WP_075628747.1

7. Oxygen Independent coproporphyrinogen-III oxidase (CPPPGOAN2)
   2 S-Adenosyl-L-methionine + Coproporphyrinogen III + 2 NADPH + 2 Ferredoxin (oxidized form 4:2) => 2 CO2 + 2 5'-Deoxyadenosine + 2 H+ + 2 L-Methionine + 2 NADP+ + Protoporphyrinogen IX + 2 Ferredoxin (reduced form 4:2)  (cytosol)
   Genes: WP_083639517.1

8. 2C-methyl-D-erythritol 2,4 cyclodiphosphate dehydratase (MECDPDH4)
   2-C-methyl-D-erythritol 2,4-cyclodiphosphate + H+ + Ferredoxin (reduced form 4:2) => 1-hydroxy-2-methyl-2-(E)-butenyl 4-diphosphate + H2O + Ferredoxin (oxidized form 4:2)  (cytosol)
   Genes: WP_075627305.1

Genes: WP_075628226.1, WP_083639517.1, WP_083639651.1, WP_075627305.1, WP_075626542.1, WP_075625775.1, WP_075628747.1